Organism: Leptospira saintgironsiae. Proteins placed by automatic annotation (unreviewed entries).

Sub-pathway: 7,8-diaminononanoate from 8-amino-7-oxononanoate (SAM route)
Step 1 of 1: adenosylmethionine--8-amino-7-oxononanoate transaminase (EC 2.6.1.62). Genes: bioA (CH362_09385, A0A2M9YD88)
  (8S)-8-amino-7-oxononanoate + S-adenosyl-L-methionine = S-adenosyl-4-methylsulfanyl-2-oxobutanoate + (7R,8S)-7,8-diammoniononanoate [RHEA:16861]

Sub-pathway: biotin from 7,8-diaminononanoate
Step 1 of 2: dethiobiotin synthase (EC 6.3.3.3). Genes: bioD (CH362_09380, A0A2M9YD91)
  (7R,8S)-7,8-diammoniononanoate + CO2 + ATP = (4R,5S)-dethiobiotin + ADP + phosphate + 3 H(+) [RHEA:15805]
  (7R,8S)-8-amino-7-(carboxyamino)nonanoate + ATP = (4R,5S)-dethiobiotin + ADP + phosphate + H(+) [RHEA:63684]
Step 2 of 2: biotin synthase (EC 2.8.1.6). Genes: bioB (CH362_09390, A0A2M9YDM6)
  (4R,5S)-dethiobiotin + (sulfur carrier)-SH + 2 reduced [2Fe-2S]-[ferredoxin] + 2 S-adenosyl-L-methionine = (sulfur carrier)-H + biotin + 2 5'-deoxyadenosine + 2 L-methionine + 2 oxidized [2Fe-2S]-[ferredoxin] [RHEA:22060]

Pathway: biotin biosynthesis (cofactor biosynthesis) in Leptospira saintgironsiae.
